One subsystem of phaeogem Undaria pinnatifida, a genome-scale metabolic model of Undaria pinnatifida: 3 reactions and 13 genes.

reaction | equation | compartment | EC | gene rule | PMID
melatonin 6-hydroxylase | melatonin + a reduced [NADPH-hemoprotein reductase] + dioxygen → 6-hydroxymelatonin + an oxidized [NADPH-hemoprotein reductase] + H2O | cytosol | - | (UNPIN2116CG0010 and UNPIN0051CG0460) or (UNPIN0008CG0460) | -
melatonin O-demethylase | melatonin + a reduced [NADPH-hemoprotein reductase] + dioxygen → N-acetyl-serotonin + an oxidized [NADPH-hemoprotein reductase] + formaldehyde + H2O | cytosol | - | (UNPIN2116CG0010 and UNPIN0051CG0460) or (UNPIN0008CG0460) | -
N-acetylserotonin UDP-glucuronosyltransferase | UDP-α-D-glucuronate + N-acetyl-serotonin → N-acetyl-serotonin glucuronide + UDP + H+ | cytosol | - | (UNPIN0005CG0690) or (UNPIN0337CG0110) or (UNPIN0091CG0110) or (UNPIN0180CG0280) or (UNPIN0300CG0070 and UNPIN0300CG0090 and UNPIN0257CG0090 and UNPIN0300CG0060) or (UNPIN0707CG0050) or (UNPIN0110CG0170) | -

Subsystem: melatonin degradation I